Organism: Coprothermobacter proteolyticus DSM 5265. Proteins placed by automatic annotation (unreviewed entries).

Sub-pathway: UDP-alpha-D-glucuronate from UDP-alpha-D-glucose
Step 1 of 1: UDP-glucose 6-dehydrogenase (EC 1.1.1.22). Genes: COPRO5265_0430 (B5Y7P8)
  UDP-alpha-D-glucose + 2 NAD(+) + H2O = UDP-alpha-D-glucuronate + 2 NADH + 3 H(+) [RHEA:23596]

Pathway: UDP-alpha-D-glucuronate biosynthesis (nucleotide-sugar biosynthesis) in Coprothermobacter proteolyticus DSM 5265.
